Organism: Arabidopsis halleri
Source: AhalleriCyc enzyme list, placed on PMN pathways by enzyme name (computationally predicted pathway/genome database)

Reaction steps:
1. a very-long-chain 2,3,4-saturated fatty acyl CoA + malonyl-CoA => a very-long-chain 3-oxoacyl-CoA + CO2 + coenzyme A (EC 2.3.1.199)
   enzyme: very-long-chain 3-ketoacyl-CoA synthase, encoded by Ah2G18620, Ah1G10380, Ah2G22190, Ah4G08560, Ah2G26490, Ah4G09370, Ah7G04510, Ah7G04520, Ah7G04850, Ah1G01030, Ah4G12890, Ah1G03790, Ah1G22500, Ah1G08150, Ah7G16810, Ah4G36400, Ah1G30120, Ah3G00920, Ah3G00930, Ah7G31510, Ah8G06640, Ah8G12390, Ah6G04380, Ah6G02300, Ah3G29610, Ah3G37120, Ah3G38410
2. a very-long-chain 3-oxoacyl-CoA + NADPH + H+ => a very-long-chain (3R)-3-hydroxyacyl-CoA + NADP+ (EC 1.1.1.330)
   enzyme: very-long-chain 3-oxoacyl-CoA reductase, encoded by Ah2G17590, Ah6G36980, Ah7G17370, Ah7G18110, Ah7G18130, Ah4G24640, Ah5G19800, Ah8G13710, Ah2G00240, Ah6G01970
3. a very-long-chain (3R)-3-hydroxyacyl-CoA => a very-long-chain (2E)-2-enoyl-CoA + H2O (EC 4.2.1.134)
   enzyme: very-long-chain 3-hydroxyacyl-CoA dehydratase, encoded by Ah8G26450, Ah6G11100
4. a very-long-chain (2E)-2-enoyl-CoA + NADPH + H+ => a very-long-chain 2,3,4-saturated fatty acyl CoA + NADP+ (EC 1.3.1.93)
   enzyme: very-long-chain enoyl-CoA reductase, encoded by Ah5G25730

Genes (40): Ah2G18620, Ah1G10380, Ah2G22190, Ah4G08560, Ah2G26490, Ah4G09370, Ah7G04510, Ah7G04520, Ah7G04850, Ah1G01030, Ah4G12890, Ah1G03790, Ah1G22500, Ah1G08150, Ah7G16810, Ah4G36400, Ah1G30120, Ah3G00920, Ah3G00930, Ah7G31510, Ah8G06640, Ah8G12390, Ah6G04380, Ah6G02300, Ah3G29610, Ah3G37120, Ah3G38410, Ah2G17590, Ah6G36980, Ah7G17370, Ah7G18110, Ah7G18130, Ah4G24640, Ah5G19800, Ah8G13710, Ah2G00240, Ah6G01970, Ah8G26450, Ah6G11100, Ah5G25730

The pathway described above is: very long chain fatty acid biosynthesis I

Identifier: PWY-5080
Synonyms: VLCFAs biosynthesis I; VLCFAs biosynthesis
Pathway class: Fatty Acid Biosynthesis
Evidence in the reference record: computational

Summary (from the reference record of this pathway):
A significant amount of the fatty acids synthesized in animals by the cytosolic enzyme complex fatty acid synthase (FAS) or taken up by the diet are further elongated into very long chain fatty acids (VLCFAs), which are at least 22 carbons in length. VLCFAs are also important in plants, where they are the main constituents of hydrophobic polymers (such as cuticular waxes, seed oils and membrane sphigolipids) that prevent dessication at the leaf surface and provide stability to pollen grains [PMID 15277688]. VLCFAs are synthesized in the endoplasmic reticulum by sequential addition of C2 moieties from malonyl-CoA to preformed C18 acyl groups derived from the de novo fatty acid biosynthesis pathway. Each elongation cycle is composed of 4 reactions, similar to that of de novo fatty acid biosynthesis, condensation of a long-chain acyl-CoA and malonyl-CoA to form a 3-oxoacyl-CoA, reduction to a 3-hydroxyacyl-CoA, dehydration to a trans-2,3-dehydroacyl-CoA, and a final reduction to yield a chain-elongated fatty acyl-CoA [PMID 16564093]. Unlike in de novo fatty acid biosynthesis, malonyl-CoA rather than a malonyl-[acp] is used in the condensing reaction. The elongation cycle is catalyzed by a membrane-bound enzyme complex, the elongase [PMID 10907783], which is composed of four enzymes, 3-ketoacyl-CoA synthase or condensing enzyme [PMID 11341960], 3-ketoacyl-CoA reductase, 3-hydroxyacyl-CoA dehydratase and enoyl-CoA reductase [PMID 15829606]. Substrate and tissue specificity of VLCFAs elongation is determined by the condensing enzyme, which catalyzes the rate-limiting reaction. Both saturated and unsaturated fatty acids are elongated via this pathway. Both NADPH and NADH were shown used as the effective reducing power in the two reduction steps, however in many reported cases NADPH is the 'preferred' reductant (reviewed in [PMID 8190743] and [PMID 16564093]).
